Acetoin degradation in Micromonospora siamensis

Class: Ketone degradation. Proteins placed by automatic annotation (unreviewed entries).

Other members. Genes: GA0074704_2248 (A0A1C5HS96)
